Organism: Gallus gallus

Ligands in cell-cell communication lists:
1. PTPRG (Receptor-type tyrosine-protein phosphatase gamma): listed by ConnectomeDB2025; inferred from the human pair; PMID 20133774

Receptor: CNTN6